Degradation of flavonoids - Streptomyces sirii
KEGG pathway ssir00946
Organism: Streptomyces sirii (Prokaryotes > Bacteria > Actinomycetota > Streptomyces)
The steps and any description are KEGG's general ones. This genome's genes are matched to them by orthology.
Only part of this genome's gene assignments is listed here.
Class: Metabolism > Biosynthesis of other secondary metabolites

Flavonoids are polyphenolic compounds with the C6-C3-C6 skeleton structure. Natural flavonoids, including their O-glycoside and C-glycoside forms, are synthesized as plant secondary metabolites and thus ubiquitously found in foods of plant origin. Because of the potential health benefits of dietary flavonoids, there has been much interest in characterizing the involvement of gut microbiome and identifying key metabolites and their interactions. For example, equol metabolized from soy products is known to have estrogenic activity.

Reactions:
- Daidzin => Daidzein. Daidzin + H2O <=> Daidzein + beta-D-Glucose (R13051, EC 3.2.1.21). Catalysed by beta-glucosidase: WAB15_01020, WAB15_36315.
- Genistin => Genistein. Genistin + H2O <=> Genistein + beta-D-Glucose (R13052, EC 3.2.1.21). Catalysed by beta-glucosidase: WAB15_01020, WAB15_36315.
- Isoquercitrin => Quercetin. Isoquercitrin + H2O <=> Quercetin + beta-D-Glucose (R13065, EC 3.2.1.21). Catalysed by beta-glucosidase: WAB15_01020, WAB15_36315.
- Naringenin 7-O-beta-D-glucoside => Naringenin. Naringenin 7-O-beta-D-glucoside + H2O <=> Naringenin + beta-D-Glucose (R13081, EC 3.2.1.21). Catalysed by beta-glucosidase: WAB15_01020, WAB15_36315.
